A KEGG organism pathway
Organism: Brucella vulpis (Prokaryotes > Bacteria > Alphaproteobacteria > Brucella)
The steps and any description are KEGG's general ones. This genome's genes are matched to them by orthology.

## Reaction sequence 1 (genes listed for only part of it)
(1) L-Glutamate => 4-Aminobutanoate. Reaction R00261. No gene is listed for this step.
(2) 4-Aminobutanoate <=> Succinate semialdehyde. 4-Aminobutanoate + Pyruvate <=> Succinate semialdehyde + L-Alanine (R10178, EC 2.6.1.96). Catalysed by 4-aminobutyrate---pyruvate transaminase: BF3285c1_0492.
(3) Succinate semialdehyde => Succinate. Succinate semialdehyde + NAD+ + H2O <=> Succinate + NADH + H+ (R00713, EC 1.2.1.16). Catalysed by succinate-semialdehyde dehydrogenase / glutarate-semialdehyde dehydrogenase: BF3285c1_1216. Alternatively: Succinate semialdehyde + NADP+ + H2O <=> Succinate + NADPH + H+ (R00714, EC 1.2.1.16, 1.2.1.79). Catalysed by succinate-semialdehyde dehydrogenase / glutarate-semialdehyde dehydrogenase: BF3285c1_1216.

## Reaction sequence 2 (genes listed for only part of it)
(1) Acetyl-CoA <=> Acetoacetyl-CoA. 2 Acetyl-CoA <=> CoA + Acetoacetyl-CoA (R00238, EC 2.3.1.9). Catalysed by acetyl-CoA C-acetyltransferase: BF3285c1_1093, BF3285c2_0004, BF3285c2_0334, BF3285c2_1043.
(2) Acetoacetyl-CoA + Acetyl-CoA => (S)-3-Hydroxy-3-methylglutaryl-CoA. Reaction R01978. No gene is listed for this step.
(3) (S)-3-Hydroxy-3-methylglutaryl-CoA => Acetoacetate + Acetyl-CoA. (S)-3-Hydroxy-3-methylglutaryl-CoA <=> Acetyl-CoA + Acetoacetate (R01360, EC 4.1.3.4). Catalysed by hydroxymethylglutaryl-CoA lyase: mvaB (BF3285c1_0887).
(4) Acetoacetate <=> (R)-3-Hydroxybutanoate. (R)-3-Hydroxybutanoate + NAD+ <=> Acetoacetate + NADH + H+ (R01361, EC 1.1.1.30). Catalysed by 3-hydroxybutyrate dehydrogenase: BF3285c1_1087.
(5) From the product of step 3: Acetoacetate => Acetone. Reaction R01366. No gene is listed for this step.

## Further reactions
* Acetoacetate => Acetoacetyl-CoA. ATP + Acetoacetate + CoA <=> AMP + Diphosphate + Acetoacetyl-CoA (R01357, EC 6.2.1.16). Catalysed by acetoacetyl-CoA synthetase: BF3285c1_0892.
* Succinate <=> Fumarate. Quinone + Succinate <=> Hydroquinone + Fumarate (R02164, EC 1.3.5.1). Catalysed by succinate dehydrogenase flavoprotein subunit: sdhA (BF3285c1_0967); succinate dehydrogenase iron-sulfur subunit: sdhB (BF3285c1_0968); succinate dehydrogenase cytochrome b subunit: sdhC (BF3285c1_0965); succinate dehydrogenase membrane anchor subunit: sdhD (BF3285c1_0966).
* Pyruvate => (S)-2-Acetolactate. (S)-2-Acetolactate + CO2 <=> 2 Pyruvate (R00226, EC 2.2.1.6). Catalysed by acetolactate synthase I/II/III large subunit: BF3285c2_0474, BF3285c1_2200; acetolactate synthase I/III small subunit: ilvH (BF3285c1_2199).
* Butanoyl-CoA => Crotonoyl-CoA. Butanoyl-CoA + FAD <=> FADH2 + Crotonoyl-CoA (R01175, EC 1.3.8.1). Catalysed by butyryl-CoA dehydrogenase: BF3285c2_0003, BF3285c2_1042.
* Crotonoyl-CoA <=> (S)-3-Hydroxybutanoyl-CoA. (S)-3-Hydroxybutanoyl-CoA <=> Crotonoyl-CoA + H2O (R03026, EC 4.2.1.150, 4.2.1.17). Catalysed by enoyl-CoA hydratase: BF3285c1_0872, BF3285c2_0896; short-chain-enoyl-CoA hydratase: BF3285c1_0735; 3-hydroxyacyl-CoA dehydrogenase / enoyl-CoA hydratase / 3-hydroxybutyryl-CoA epimerase: BF3285c2_0333.
* (S)-3-Hydroxybutanoyl-CoA <=> Acetoacetyl-CoA. (S)-3-Hydroxybutanoyl-CoA + NAD+ <=> Acetoacetyl-CoA + NADH + H+ (R01975, EC 1.1.1.35). Catalysed by 3-hydroxyacyl-CoA dehydrogenase / enoyl-CoA hydratase / 3-hydroxybutyryl-CoA epimerase: BF3285c2_0333.
* (S)-3-Hydroxybutanoyl-CoA <=> Acetoacetyl-CoA. (S)-3-Hydroxybutanoyl-CoA + NADP+ <=> Acetoacetyl-CoA + NADPH + H+ (R01976, EC 1.1.1.157). Catalysed by 3-hydroxybutyryl-CoA dehydrogenase: BF3285c2_0897, BF3285c1_0654.
* (S)-3-Hydroxybutanoyl-CoA <=> (R)-3-Hydroxybutanoyl-CoA (R03276, EC 5.1.2.3). Catalysed by 3-hydroxyacyl-CoA dehydrogenase / enoyl-CoA hydratase / 3-hydroxybutyryl-CoA epimerase: BF3285c2_0333.
* Succinyl-CoA <=> Succinate. Succinyl-CoA + Acetate <=> Acetyl-CoA + Succinate (R10343, EC 2.8.3.18). Catalysed by succinyl-CoA:acetate CoA-transferase: BF3285c1_1873.

The pathway described above: Butanoate metabolism - Brucella vulpis
KEGG pathway bvl00650
Class: Metabolism > Carbohydrate metabolism
